Organism: Marinobacter persicus. Proteins placed by automatic annotation (unreviewed entries).

Sub-pathway: glycine from L-serine
Step 1 of 1: glycine hydroxymethyltransferase (EC 2.1.2.1). Genes: glyA (SAMN05216429_11143, A0A1I3X5A6)
  (6R)-5,10-methylene-5,6,7,8-tetrahydrofolate + glycine + H2O = (6S)-5,6,7,8-tetrahydrofolate + L-serine [RHEA:15481]

Pathway: glycine biosynthesis (amino-acid biosynthesis) in Marinobacter persicus.
